Oxidative phosphorylation in Channa gachua

Class: Energy metabolism. Proteins placed by automatic annotation (unreviewed entries).

Member: cytochrome-c oxidase (EC 7.1.1.9). Genes: COI (B0FP84), A0A291B4B1, A0A291B4D0, A0A291B4H4
  4 Fe(II)-[cytochrome c] + O2 + 8 H(+)(in) = 4 Fe(III)-[cytochrome c] + 2 H2O + 4 H(+)(out) [RHEA:11436]
